Transport, Outer Membrane in Leucobacter chromiiresistens JG 31
Subsystem of EMBL GEMs Leucobacter chromiiresistens JG 31, a genome-scale metabolic model of Leucobacter chromiiresistens JG 31. It holds 14 reactions and 1 gene.
The model file names no subsystems; reactions are grouped by the subsystem or pathway that their identifiers have in BiGG, VMH, KEGG or MetaCyc, so a group may be only a fragment of its pathway.

reaction | equation | compartment | EC | gene rule | PMID
3_4DHBZt2: 3,4DHBZt2 | 3,4-Dihydroxybenzoate [extracellular space] ⇌ 3,4-Dihydroxybenzoate [periplasm] | several | - | - | -
3MBtex: 3-methylbutanoic acid transport via diffusion (extracellular to periplasm) | 3-Methylbutanoic acid [extracellular space] ⇌ 3-Methylbutanoic acid [periplasm] | several | - | - | -
3OXOADPt_ex: 3OXOADPt LPAREN ex RPAREN | 3-Oxoadipate [extracellular space] ⇌ 3-Oxoadipate [periplasm] | several | - | - | -
4HBALDtex: 4-hydroxybenzaldehyde transport via diffusion (extracellular to periplasm) | 4-Hydroxybenzaldehyde [extracellular space] ⇌ 4-Hydroxybenzaldehyde [periplasm] | several | - | - | -
ASO4tex: Arsenate transporter (extracellular to periplasm) | Arsenate [extracellular space] ⇌ Arsenate [periplasm] | several | - | - | -
BZALtex: Benzaldehyde transport via diffusion (Extra-organism to periplasm) | Benzaldehyde [periplasm] ⇌ Benzaldehyde [extracellular space] | several | - | - | -
DDCAtexi: Fatty acid (dodecanoate) transport via facilitated irreversible diffusion (extracellular to periplasm) | Dodecanoate (n-C12:0) [extracellular space] → Dodecanoate (n-C12:0) [periplasm] | several | - | - | -
FEENTERtonex: Fe-enterobactin transport via ton system (extracellular) | Fe-enterobactin [extracellular space] + H+ [periplasm] → H+ [cytosol] + Fe-enterobactin [periplasm] | several | - | - | -
HPAtex: 4-hydroxyphenylacetate transport via diffusion (extracellular to periplasm) | 4-Hydroxyphenylacetate [extracellular space] ⇌ 4-Hydroxyphenylacetate [periplasm] | several | - | WP_010155659.1 | -
K2L4Atex: KDO(2)-lipid IV A transport via vector (periplasm to extracellular) | KDO(2)-lipid IV(A) [periplasm] → KDO(2)-lipid IV(A) [extracellular space] | several | - | - | -
PHEMEtiex: Protoheme transport irreversible out via diffusion (periplasm to extracellular) | Protoheme [periplasm] → Protoheme [extracellular space] | several | - | - | -
SALCHS4FEtonex: Salmochelin S4 Fe III transport via ton system extracellular | H+ [periplasm] + Salmochelin-S4-Fe-III [extracellular space] → H+ [cytosol] + Salmochelin-S4-Fe-III [periplasm] | several | - | - | -
TTDCEAtexi: Tetradecenoate transport via facilitated irreversible diffusion (extracellular to periplasm) | Tetradecenoate (n-C14:1) [extracellular space] → Tetradecenoate (n-C14:1) [periplasm] | several | - | - | -
URItex: Uridine transport via diffusion (extracellular to periplasm) | Uridine [extracellular space] ⇌ Uridine [periplasm] | several | - | - | -